One subsystem of Gut microbiome atlas model msp_0688, a genome-scale metabolic model of unclassified Lachnospiraceae (metagenomic species pangenome msp_0688): 11 reactions.
The model file names no subsystems; reactions are grouped by the subsystem or pathway that their identifiers have in BiGG, VMH, KEGG or MetaCyc, so a group may be only a fragment of its pathway.

- H2O + Glycerophosphocholine -> Glycerol-3-phosphate + Choline in the cytosol. sn-Glycero-3-phosphocholine glycerophosphohydrolase (EC 3.1.4.2, 3.1.4.46), no gene assigned.
- FAD + Glycerol-3-phosphate <-> Glycerone-phosphate + FADH2 in the cytosol. sn-Glycerol-3-phosphate:(acceptor) 2-oxidoreductase (EC 1.1.99.5), no gene assigned.
- NADH + H+ + Glycerone-phosphate -> NAD + Glycerol-3-phosphate in the cytosol. sn-Glycerol-3-phosphate:NAD+ 2-oxidoreductase (EC 1.1.1.8, 1.1.1.94, 1.1.1.261), no gene assigned.
- CTP + Glycerol-3-phosphate <-> PPi + CDPglycerol in the cytosol. CTP:sn-glycerol-3-phosphate cytidylyltransferase (EC 2.7.7.39), no gene assigned.
- H2O + CDPglycerol -> CMP + Glycerol-3-phosphate in the cytosol. CDPglycerol phosphoglycerohydrolase (EC 3.6.1.16), no gene assigned.
- Glycerol-3-phosphate + CDP-diacylglycerol -> CMP + Phosphatidylglycerophosphate in the cytosol. CDPdiacylglycerol:sn-glycerol-3-phosphate 3-phosphatidyltransferase (EC 2.7.8.5), no gene assigned.
- H2O + Glycerophosphoethanolamine -> Glycerol-3-phosphate + Aminoethanol in the cytosol. sn-Glycero-3-phosphoethanolamine glycerophosphohydrolase (EC 3.1.4.2, 3.1.4.46), no gene assigned.
- CTP + 1,2-diacyl-sn-glycerol 3-phosphate <-> PPi + CDP-diacylglycerol in the cytosol. CTP:phosphatidate cytidyltransferase (EC 2.7.7.41), no gene assigned.
- CDP-diacylglycerol + Phosphatidylglycerol -> CMP + Cardiolipin in the cytosol. rxn06081 (EC 2.7.8.-), no gene assigned.
- 2 Phosphatidylglycerol <-> Glycerol + Cardiolipin in the cytosol. cardiolipin synthase (EC 2.7.8.-), no gene assigned.
- H+ + ps_BS -> CO2 + Phosphatidylethanolamine in the cytosol. Phsophatidyl-L-serine carboxy-lyase (EC 4.1.1.65), no gene assigned.

Subsystem: Glycerophospholipid metabolism